One subsystem of EMBL GEMs Novibacillus thermophilus SG 1, a genome-scale metabolic model of Novibacillus thermophilus SG 1: 3 reactions and 7 genes.
The model file names no subsystems; reactions are grouped by the subsystem or pathway that their identifiers have in BiGG, VMH, KEGG or MetaCyc, so a group may be only a fragment of its pathway.

1. Acyl-CoA dehydrogenase (butanoyl-CoA), EC 1.3.99.2
   Crotonoyl-CoA + H+ + NADH => Butanoyl-CoA + NAD+  (cytosol)
   Genes: WP_077718752.1 or WP_077719250.1 or WP_077719686.1 or WP_077721085.1 or WP_077721086.1

2. Acyl-CoA dehydrogenase (hexanoyl-CoA), EC 1.3.1.44
   H+ + Trans-Hex-2-enoyl-CoA + NADH => Hexanoyl-CoA (n-C6:0CoA) + NAD+  (cytosol)
   Genes: WP_077719250.1 or WP_077721085.1 or WP_077721086.1

3. Fatty acid  CoA ligase  tetradecanoate
   ATP + CoA + Tetradecanoate (n-C14:0) => AMP + Diphosphate + Tetradecanoyl-CoA (n-C14:0CoA)  (cytosol)
   Genes: WP_077718737.1 or WP_077718774.1

Genes: WP_077718752.1, WP_077719250.1, WP_077719686.1, WP_077721085.1, WP_077721086.1, WP_077718737.1, WP_077718774.1

Subsystem: Fatty Acid Degradation